Photosynthesis > photophosphorylation > Cytb6/f to PS-I electron carriers
Triticum aestivum, MapMan bin assignment (PLAZA 5.0)

Identifier: 1.1.3
Parent bin: Photosynthesis > photophosphorylation
Child terms with annotated genes: Photosynthesis > photophosphorylation > Cytb6/f to PS-I electron carriers > plastocyanin copper-protein (PetE) (3); Photosynthesis > photophosphorylation > Cytb6/f to PS-I electron carriers > cytochrome hemoprotein (Cytc6a) (3)

Photosynthesis > photophosphorylation > Cytb6/f to PS-I electron carriers > plastocyanin copper-protein (PetE) (3):
- LOC123150017 (plastocyanin, chloroplastic)
- LOC123088670 (plastocyanin, chloroplastic)
- LOC123165221 (plastocyanin, chloroplastic)

Photosynthesis > photophosphorylation > Cytb6/f to PS-I electron carriers > cytochrome hemoprotein (Cytc6a) (3):
LOC123044516 LOC123188218 LOC123049126
